Organism: Catenulispora acidiphila DSM 44928. Proteins placed by automatic annotation (unreviewed entries).

Sub-pathway: D-glyceraldehyde 3-phosphate and beta-D-fructose 6-phosphate from D-ribose 5-phosphate and D-xylulose 5-phosphate (non-oxidative stage)
Step 2 of 3: transaldolase (EC 2.2.1.2). Genes: tal (Caci_6478, C7PWP8), tal (Caci_3390, C7Q8X6), tal (Caci_2245, C7QJE0)
  D-sedoheptulose 7-phosphate + D-glyceraldehyde 3-phosphate = D-erythrose 4-phosphate + beta-D-fructose 6-phosphate [RHEA:17053]

Sub-pathway: D-ribulose 5-phosphate from D-glucose 6-phosphate (oxidative stage)
Step 1 of 3: glucose-6-phosphate dehydrogenase (NADP(+)) (EC 1.1.1.49); glucose-6-phosphate dehydrogenase [NAD(P)(+)] (EC 1.1.1.363). Genes: zwf (Caci_2643, C7PZA2), zwf (Caci_8680, C7Q0G2), zwf (Caci_2244, C7QJD9)
  D-glucose 6-phosphate + NADP(+) = 6-phospho-D-glucono-1,5-lactone + NADPH + H(+) [RHEA:15841]
Step 2 of 3: 6-phosphogluconolactonase (EC 3.1.1.31). Genes: pgl (Caci_2242, C7QJD7)
  6-phospho-D-glucono-1,5-lactone + H2O = 6-phospho-D-gluconate + H(+) [RHEA:12556]
Step 3 of 3: phosphogluconate dehydrogenase (NADP(+)-dependent, decarboxylating) (EC 1.1.1.44). Genes: Caci_1141 (C7Q5X0)
  6-phospho-D-gluconate + NADP(+) = D-ribulose 5-phosphate + CO2 + NADPH [RHEA:10116]

Pathway: pentose phosphate pathway (carbohydrate degradation) in Catenulispora acidiphila DSM 44928.
